A KEGG organism pathway
Organism: Mycobacterium lentiflavum (Prokaryotes > Bacteria > Actinomycetota > Mycobacterium)
Projected from a reference pathway through KEGG orthologs, so not all of it need apply to this organism.

Reactions:
* L-Glutamate => gamma-L-Glutamyl-L-cysteine. ATP + L-Glutamate + L-Cysteine <=> ADP + Orthophosphate + gamma-L-Glutamyl-L-cysteine (R00894, EC 6.3.2.2). Catalysed by glutamate---cysteine ligase: egtA (MJO58_25955); glutamate---cysteine ligase / carboxylate-amine ligase: MJO58_03450, MJO58_10385.
* 5-Oxoproline => L-Glutamate. ATP + 5-Oxoproline + 2 H2O <=> ADP + Orthophosphate + L-Glutamate (R00251, EC 3.5.2.9). Catalysed by 5-oxoprolinase (ATP-hydrolysing) subunit A: MJO58_25165.
* Glutathione => Glutathione disulfide. Hydrogen peroxide + 2 Glutathione <=> Glutathione disulfide + 2 H2O (R00274, EC 1.11.1.9). Catalysed by glutathione peroxidase: MJO58_06775.
* Glutathione => Cys-Gly + L-Glutamate. Glutathione + H2O <=> Cys-Gly + L-Glutamate (R00494, EC 3.4.19.13). Catalysed by gamma-glutamyltranspeptidase / glutathione hydrolase: MJO58_24430.
* Cys-Gly => Glycine + L-Cysteine. Cys-Gly + H2O <=> L-Cysteine + Glycine (R00899, EC 3.4.11.1, 3.4.11.2). Catalysed by leucyl aminopeptidase: MJO58_16535; aminopeptidase N: pepN (MJO58_19125).
* Glutathione + L-Amino acid => (5-L-Glutamyl)-L-amino acid + Cys-Gly. Glutathione + L-Amino acid <=> Cys-Gly + (5-L-Glutamyl)-L-amino acid (R01262, EC 2.3.2.2). Catalysed by gamma-glutamyltranspeptidase / glutathione hydrolase: MJO58_24430.
* R-S-Glutathione => R-S-Cysteinylglycine + L-Glutamate. R-S-Glutathione + H2O <=> R-S-Cysteinylglycine + L-Glutamate (R03916, EC 2.3.2.2). Catalysed by gamma-glutamyltranspeptidase / glutathione hydrolase: MJO58_24430.
* R-S-Cysteinylglycine => S-Substituted L-cysteine + Glycine. R-S-Cysteinylglycine + H2O <=> S-Substituted L-cysteine + Glycine (R04951, EC 3.4.11.1, 3.4.11.2). Catalysed by leucyl aminopeptidase: MJO58_16535; aminopeptidase N: pepN.
* NADP+ => NADPH. Isocitrate + NADP+ <=> 2-Oxoglutarate + CO2 + NADPH + H+ (R00267, EC 1.1.1.42). Catalysed by isocitrate dehydrogenase: MJO58_05735, MJO58_05740.
* NADP+ => NADPH. 6-Phospho-D-gluconate + NADP+ <=> D-Ribulose 5-phosphate + CO2 + NADPH + H+ (R01528, EC 1.1.1.44). Catalysed by 6-phosphogluconate dehydrogenase: gndA (MJO58_13795), gnd (MJO58_21335).
* NADP+ => NADPH. beta-D-Glucose 6-phosphate + NADP+ <=> D-Glucono-1,5-lactone 6-phosphate + NADPH + H+ (R02736, EC 1.1.1.363, 1.1.1.49). Catalysed by glucose-6-phosphate 1-dehydrogenase: zwf (MJO58_11285), zwf (MJO58_14805), MJO58_21340.
* Putrescine => Spermidine. S-Adenosylmethioninamine + Putrescine <=> 5'-Methylthioadenosine + Spermidine (R01920, EC 2.5.1.16). Catalysed by spermidine synthase: MJO58_10575.
* Cadaverine => Aminopropylcadaverine. S-Adenosylmethioninamine + Cadaverine <=> 5'-Methylthioadenosine + Aminopropylcadaverine (R08359, EC 2.5.1.16). Catalysed by spermidine synthase: MJO58_10575.

This pathway is Glutathione metabolism - Mycobacterium lentiflavum.
KEGG pathway mlw00480
Class: Metabolism > Metabolism of other amino acids
